One subsystem of 16bestgem Pythium ultimum, a genome-scale metabolic model of Globisporangium ultimum: 4 reactions and 16 genes.

reaction | equation | compartment | EC | gene rule | PMID
3-Hydroxy-L-tyrosine carboxy-lyase | H+ + L-dopa → dopamine + CO2 | cytosol | - | (PYU1_T012308) or (PYU1_T003311) or (PYU1_T010936) or (PYU1_T012307) or (PYU1_T012306) or (PYU1_T012309 and PYU1_T012306 and PYU1_T012307) or (PYU1_T006341) or (PYU1_T006343) or (PYU1_T006342) | -
L-Tyrosine:2-oxoglutarate aminotransferase | L-tyrosine + 2-oxoglutarate ⇌ 3-(4-hydroxyphenyl)pyruvate + L-glutamate | cytosol | - | (PYU1_T000769) or (PYU1_T004751) or (PYU1_T013734) or (PYU1_T006996) or (PYU1_T007127) | -
L-Tyrosine carboxy-lyase | L-tyrosine + H+ → tyramine + CO2 | cytosol | - | (PYU1_T012308) or (PYU1_T003311) or (PYU1_T012309 and PYU1_T012306 and PYU1_T012307) or (PYU1_T010936) or (PYU1_T012307) or (PYU1_T012306) or (PYU1_T006341) or (PYU1_T006343) or (PYU1_T006342) | -
RXN-9978 | tyramine + (6R)-L-erythro-5,6,7,8-tetrahydrobiopterin + dioxygen → dopamine + 4a-hydroxy-L-erythro-5,6,7,8-tetrahydrobiopterin | cytosol | - | (PYU1_T004791) or (PYU1_T004791 and PYU1_T004790) | -

Genes: PYU1_T004791, PYU1_T004790, PYU1_T012308, PYU1_T003311, PYU1_T010936, PYU1_T012307, PYU1_T012306, PYU1_T012309, PYU1_T006341, PYU1_T006343, PYU1_T006342, PYU1_T000769, PYU1_T004751, PYU1_T013734, PYU1_T006996, PYU1_T007127

Subsystem: (S)-reticuline biosynthesis I